Pyruvate oxidation in Luteithermobacter gelatinilyticus MEBiC09520

Genome GCF_005849285.1 (Alphaproteobacteria); 6 of 10 orthologous groups present.

- AcoB, Pyruvate/2-oxoglutarate/acetoin dehydrogenase complex, dehydrogenase (E1) component, beta subunit (COG0022; EC 1.2.4.1): FE788_RS07550 (WP_138380057.1, 481 aa)
- AceF, Pyruvate/2-oxoglutarate dehydrogenase complex, dihydrolipoamide acyltransferase (E2) component (COG0508; EC 2.3.1.12): FE788_RS07545 (WP_138380056.1, 429 aa), FE788_RS07550 (WP_138380057.1, 481 aa), FE788_RS12625 (WP_138380977.1, 536 aa)
- PorA, Pyruvate:ferredoxin oxidoreductase or related 2-oxoacid:ferredoxin oxidoreductase, alpha subunit (COG0674; EC 1.2.7.1): FE788_RS09650 (WP_138380440.1, 624 aa)
- PorB, Pyruvate:ferredoxin oxidoreductase or related 2-oxoacid:ferredoxin oxidoreductase, beta subunit (COG1013; EC 1.2.7.1): FE788_RS09645 (WP_138380439.1, 338 aa)
- PorG, Pyruvate:ferredoxin oxidoreductase or related 2-oxoacid:ferredoxin oxidoreductase, gamma subunit (COG1014; EC 1.2.7.1): FE788_RS03775 (WP_210414127.1, 1159 aa), FE788_RS05530 (WP_210414152.1, 1172 aa), FE788_RS09650 (WP_138380440.1, 624 aa), FE788_RS13555 (WP_138381144.1, 513 aa)
- AcoA, TPP-dependent pyruvate or acetoin dehydrogenase subunit alpha (COG1071; EC 1.2.4.1): FE788_RS07555 (WP_138380058.1, 347 aa)
Not found in this genome: PorD (COG1144), PflD (COG1882), AceE (COG2609), PDC1 (COG3961)
